UDP-α-D-xylose biosynthesis

Organism: Oryza sativa japonica
Source: OryzaCyc PMN 17 (computationally predicted pathway/genome database)

Identifier: PWY-4821
Pathway class: UDP-sugar Biosynthesis
Part of: UDP-sugars interconversion
Sub-pathways: UDP-α-D-glucuronate biosynthesis (from UDP-glucose)
Linked pathways: UDP-α-D-glucuronate -> UDP-α-D-glucuronate biosynthesis (from myo-inositol); UDP-α-D-xylose -> UDP-β-L-arabinose biosynthesis I (from UDP-α-D-xylose); UDP-α-D-glucose -> UDP-α-D-glucose biosynthesis

Steps:
[UDP-α-D-glucuronate biosynthesis (from UDP-glucose)]
1. UDP-α-D-glucose + H2O + 2 NAD+ => UDP-α-D-glucuronate + 2 NADH + 3 H+ (EC 1.1.1.22; UGD-RXN)
   enzyme: UDP-glucose 6-dehydrogenase, encoded by Os03g0757900, Os04g0581600, Os03g0604200, Os12g0443600, Os12g0443500, Os03g0147150, Os03g0425600
2. UDP-α-D-glucuronate + H+ => UDP-α-D-xylose + CO2 (EC 4.1.1.35; UDP-GLUCURONATE-DECARBOXYLASE-RXN)
   enzyme: UDP-glucuronate decarboxylase, encoded by Os03g0278000, Os03g0280800, Os01g0969100, Os07g0674100, Os01g0837300, Os01g0315800, Os05g0363200

Genes (14): Os03g0757900, Os04g0581600, Os03g0604200, Os12g0443600, Os12g0443500, Os03g0147150, Os03g0425600, Os03g0278000, Os03g0280800, Os01g0969100, Os07g0674100, Os01g0837300, Os01g0315800, Os05g0363200
